GMP biosynthesis in Methanofollis fontis

Class: Purine metabolism. Proteins placed by automatic annotation (unreviewed entries).

Sub-pathway: GMP from XMP (L-Gln route)
Step 1 of 1: GMP synthase (glutamine-hydrolyzing) (EC 6.3.5.2). Genes: guaAB (CUJ86_04135, A0A483CU75), guaAA (CUJ86_09215, A0A483CXU3)
  XMP + L-glutamine + ATP + H2O = GMP + L-glutamate + AMP + diphosphate + 2 H(+) [RHEA:11680]
